# RNA processing > mRNA silencing > miRNA pathway > pri-miRNA-DCL1 association factor (DAWDLE)

Organism: Elaeis guineensis
Source: MapMan bin assignment (PLAZA 5.0)

Genes assigned to this bin (1):
- p5.00_sc00009_p0141

Identifier: 16.9.2.2
Parent bin: RNA processing > mRNA silencing > miRNA pathway
